Carbohydrate-active enzymes of one genome, by CAZy family (locus or protein name [GenBank protein]).
Glycoside Hydrolases (GH) in 44 proteins; GlycosylTransferases (GT) in 56 proteins; Carbohydrate Esterases (CE) in 20 proteins; Carbohydrate-Binding Modules (CBM) in 5 proteins

GH1 (1): NCTC10437_04757 (LacG) [VEG57743.1]
GH3 (2): NCTC10437_05619 (BglB) [VEG58587.1]; NCTC10437_00260 (YbbD) [VEG51154.1]
GH4 (1): NCTC10437_01374 (MelA) [VEG52270.1]
GH5 (1): NCTC10437_05572 [VEG58540.1]
GH6 (2): NCTC10437_05032 (Cena_1) [VEG58010.1]; NCTC10437_05642 (Cena_2) [VEG58610.1]
GH13 (7): NCTC10437_04045 (GlgE) [VEG57042.1]; NCTC10437_02375 (MalL) [VEG54250.1]; NCTC10437_04935 (Tres_2) [VEG57913.1]; NCTC10437_02954 (NplT) [VEG55369.1]; NCTC10437_01746 (AglA) [VEG53005.1]; NCTC10437_02526 (Tres_1) [VEG54520.1]; NCTC10437_02631 (TreY) [VEG54728.1]
GH15 (2): NCTC10437_03667 [VEG56670.1]; NCTC10437_00462 [VEG51354.1]
GH16 (2): NCTC10437_00429 (GlcA) [VEG51322.1]; NCTC10437_04262 [VEG57254.1]
GH18+CBM2+CBM2+GH5 (1): NCTC10437_03396 [VEG56203.1]
GH38 (1): NCTC10437_01032 (MngB) [VEG51916.1]
GH57 (1): NCTC10437_01950 [VEG53415.1]
GH63 (1): NCTC10437_05735 [VEG58703.1]
GH65 (2): NCTC10437_05515 (KojP) [VEG58483.1]; NCTC10437_03576 [VEG56550.1]
GH76 (1): NCTC10437_00491 [VEG51383.1]
GH77 (2): NCTC10437_03049 (Malq_1) [VEG55542.1]; NCTC10437_05627 (Malq_2) [VEG58595.1]
GH130 (1): NCTC10437_00850 [VEG51737.1]
GH178 (1): NCTC10437_05482 [VEG58450.1]
GH183 (3): NCTC10437_04940 [VEG57918.1]; NCTC10437_05244 [VEG58218.1]; NCTC10437_04579 [VEG57566.1]
GHnc (7): NCTC10437_03743 (fragment) [VEG56746.1]; NCTC10437_04108 [VEG57101.1]; NCTC10437_03742 [VEG56745.1]; NCTC10437_04493 [VEG57482.1]; NCTC10437_04219 [VEG57212.1]; NCTC10437_03859 [VEG56857.1]; NCTC10437_00166 [VEG51060.1]
GT1 (8): NCTC10437_03233 (OleD) [VEG55888.1]; NCTC10437_03783 [VEG56786.1]; NCTC10437_02586 [VEG54639.1]; NCTC10437_02241 [VEG53995.1]; NCTC10437_05638 [VEG58606.1]; NCTC10437_02898 [VEG55263.1]; NCTC10437_02893 [VEG55253.1]; NCTC10437_02884 [VEG55236.1]
GT2 (14): NCTC10437_05411 (Glft2) [VEG58379.1]; NCTC10437_04153 [VEG57146.1]; NCTC10437_01435 (WbbL) [VEG52386.1]; NCTC10437_03289 (Arnc_2) [VEG55992.1]; NCTC10437_00745 (Arnc_1) [VEG51633.1]; NCTC10437_01399 (fragment) [VEG52318.1]; NCTC10437_01605 (CrtQ) [VEG52737.1]; NCTC10437_05379 (Glft1) [VEG58347.1]; NCTC10437_01082 (IcaA) [VEG51966.1]; NCTC10437_05030 [VEG58008.1]; NCTC10437_01049 [VEG51933.1]; NCTC10437_05034 [VEG58012.1]; NCTC10437_02592 [VEG54651.1]; NCTC10437_00535 (BcsA) [VEG51427.1]
GT4 (14): NCTC10437_00838 (fragment) [VEG51725.1]; NCTC10437_00783 (MgtA) [VEG51671.1]; NCTC10437_05484 (Msha_4) [VEG58452.1]; NCTC10437_00848 [VEG51735.1]; NCTC10437_03093 [VEG55620.1]; NCTC10437_01949 [VEG53413.1]; NCTC10437_01745 (Msha_3) [VEG53003.1]; NCTC10437_02927 (PimC) [VEG55319.1]; NCTC10437_00112 (Msha_1) [VEG51006.1]; NCTC10437_04233 (GlgA) [VEG57226.1]; NCTC10437_02393 (PimA) [VEG54285.1]; NCTC10437_03437 (PimB) [VEG56290.1]; NCTC10437_00248 [VEG51142.1]; NCTC10437_00686 (Msha_2) [VEG51574.1]
GT20 (1): NCTC10437_04954 (OtsA) [VEG57932.1]
GT26 (1): NCTC10437_05035 (TagA) (fragment) [VEG58013.1]
GT28 (1): NCTC10437_03410 (MurG) [VEG56237.1]
GT35 (2): NCTC10437_04044 [VEG57041.1]; NCTC10437_00976 (MalP) [VEG51863.1]
GT39 (1): NCTC10437_04530 [VEG57518.1]
GT51 (2): NCTC10437_05716 (PbpD) [VEG58684.1]; NCTC10437_05201 (PonA) [VEG58176.1]
GT53 (4): NCTC10437_05395 (Embc_2) [VEG58363.1]; NCTC10437_05396 (Embc_3) [VEG58364.1]; NCTC10437_05394 (Embc_1) [VEG58362.1]; NCTC10437_00739 (EmbB) [VEG51627.1]
GT81 (1): NCTC10437_04237 [VEG57230.1]
GT85 (1): NCTC10437_05393 (AftA) [VEG58361.1]
GT87 (2): NCTC10437_04278 (PimE) (fragment) [VEG57270.1]; NCTC10437_03430 [VEG56276.1]
GT89 (1): NCTC10437_05408 [VEG58376.1]
GT119 (2): NCTC10437_03411 (Ftsw_2) [VEG56239.1]; NCTC10437_00024 (Ftsw_1) [VEG50919.1]
GTnc (1): NCTC10437_00763 [VEG51651.1]
CE1 (5): NCTC10437_01709 (Fbpa_1) [VEG52931.1]; NCTC10437_05407 (Fbpa_3) [VEG58375.1]; NCTC10437_00970 (Fbpc_1) [VEG51857.1]; NCTC10437_05406 [VEG58374.1]; NCTC10437_02956 (Fbpc_4) [VEG55371.1]
CE4 (2): NCTC10437_04378 (Pdaa_1) [VEG57370.1]; NCTC10437_02114 [VEG53747.1]
CE5 (11): NCTC10437_03195 [VEG55815.1]; NCTC10437_01166 [VEG52050.1]; NCTC10437_05574 [VEG58542.1]; NCTC10437_03592 [VEG56581.1]; NCTC10437_01761 [VEG53033.1]; NCTC10437_01168 [VEG52052.1]; NCTC10437_00326 [VEG51219.1]; NCTC10437_05567 [VEG58535.1]; NCTC10437_01167 [VEG52051.1]; NCTC10437_01736 [VEG52985.1]; NCTC10437_03001 [VEG55452.1]
CE14 (2): NCTC10437_04268 (Mshb_1) [VEG57260.1]; NCTC10437_04392 (Mshb_2) [VEG57383.1]
CBM48+GH13 (4): NCTC10437_02632 (Glgx_1) [VEG54730.1]; NCTC10437_04046 (GlgB) [VEG57043.1]; NCTC10437_05496 (Glgx_2) [VEG58464.1]; NCTC10437_02630 (TreZ) [VEG54726.1]

The entry described above is Mycolicibacterium aurum NCTC10437.